Pantothenate and CoA biosynthesis - Neomonachus schauinslandi (Hawaiian monk seal)
KEGG pathway nsu00770
Organism: Neomonachus schauinslandi (Hawaiian monk seal) (Eukaryotes > Animals > Mammals > Carnivora)
Genes are placed on KEGG's reference pathway by orthology. The organism may not use every step.
Class: Metabolism > Metabolism of cofactors and vitamins

## Coenzyme A biosynthesis, pantothenate => CoA (module M00120, complete in this genome)
1) Pantothenate => D-4'-Phosphopantothenate. ATP + Pantothenate <=> ADP + D-4'-Phosphopantothenate (R03018, EC 2.7.1.33). Catalysed by type II pantothenate kinase: PANK2 (110579684), PANK3 (110585425), PANK1 (110589145).
2) D-4'-Phosphopantothenate => (R)-4'-Phosphopantothenoyl-L-cysteine. ATP + D-4'-Phosphopantothenate + L-Cysteine <=> AMP + Diphosphate + (R)-4'-Phosphopantothenoyl-L-cysteine (R04230, EC 6.3.2.51). Catalysed by phosphopantothenate---cysteine ligase (ATP): PPCS (110574948).
3) (R)-4'-Phosphopantothenoyl-L-cysteine => Pantetheine 4'-phosphate. (R)-4'-Phosphopantothenoyl-L-cysteine <=> Pantetheine 4'-phosphate + CO2 (R03269, EC 4.1.1.36). Catalysed by phosphopantothenoylcysteine decarboxylase: PPCDC (110583910).
4) Pantetheine 4'-phosphate <=> Dephospho-CoA. ATP + Pantetheine 4'-phosphate <=> Diphosphate + Dephospho-CoA (R03035, EC 2.7.7.3). Catalysed by phosphopantetheine adenylyltransferase / dephospho-CoA kinase: COASY (110573225).
5) Dephospho-CoA => CoA. ATP + Dephospho-CoA <=> ADP + CoA (R00130, EC 2.7.1.24). Catalysed by phosphopantetheine adenylyltransferase / dephospho-CoA kinase: COASY.

## Pyrimidine degradation, uracil => beta-alanine, thymine => 3-aminoisobutanoate (module M00046, complete in this genome)
1) Uracil <=> 5,6-Dihydrouracil. 5,6-Dihydrouracil + NADP+ <=> Uracil + NADPH + H+ (R00978, EC 1.3.1.2). Catalysed by dihydropyrimidine dehydrogenase (NADP+): DPYD (110580563).
2) 5,6-Dihydrouracil => 3-Ureidopropionate. 5,6-Dihydrouracil + H2O <=> 3-Ureidopropionate (R02269, EC 3.5.2.2). Catalysed by dihydropyrimidinase: DPYS (110578766).
3) 3-Ureidopropionate => beta-Alanine. 3-Ureidopropionate + H2O <=> beta-Alanine + CO2 + Ammonia (R00905, EC 3.5.1.6). Catalysed by beta-ureidopropionase: UPB1 (110578357).
4) New starting compound: Thymine => (R)-5,6-Dihydrothymine. (R)-5,6-Dihydrothymine + NADP+ <=> Thymine + NADPH + H+ (R01415, EC 1.3.1.2). Catalysed by dihydropyrimidine dehydrogenase (NADP+): DPYD.
5) (R)-5,6-Dihydrothymine => (R)-3-Ureidoisobutyrate. (R)-5,6-Dihydrothymine + H2O <=> (R)-3-Ureidoisobutyrate (R03055, EC 3.5.2.2). Catalysed by dihydropyrimidinase: DPYS.
6) (R)-3-Ureidoisobutyrate => (R)-3-Amino-2-methylpropanoate. (R)-3-Ureidoisobutyrate + H2O <=> (R)-3-Amino-2-methylpropanoate + CO2 + Ammonia (R04666, EC 3.5.1.6). Catalysed by beta-ureidopropionase: UPB1.

## Further reactions
- L-Valine <=> 3-Methyl-2-oxobutanoic acid. L-Valine + 2-Oxoglutarate <=> 3-Methyl-2-oxobutanoic acid + L-Glutamate (R01214, EC 2.6.1.42). Catalysed by branched-chain amino acid aminotransferase: BCAT2 (110572847), BCAT1 (110580974).
- L-Aspartate => beta-Alanine. L-Aspartate <=> beta-Alanine + CO2 (R00489, EC 4.1.1.11). Catalysed by sulfinoalanine decarboxylase / aspartate 1-decarboxylase: GADL1 (110570792), CSAD (110577388).
- 3-Aminopropanal => beta-Alanine. 3-Aminopropanal + NAD+ + H2O <=> beta-Alanine + NADH + H+ (R00904, EC 1.2.1.3). Catalysed by aldehyde dehydrogenase (NAD+): ALDH16A1 (110572872), ALDH1B1 (110581649), ALDH3A2 (110584464), ALDH2 (110588246).
- Pantetheine 4'-phosphate <=> Dephospho-CoA. Dephospho-CoA + H2O <=> Pantetheine 4'-phosphate + AMP (R03036, EC 3.6.1.9). Catalysed by ectonucleotide pyrophosphatase/phosphodiesterase family member 1/3: ENPP1 (110583164), ENPP3 (110583244).
- CoA + Apo-[acyl-carrier protein] => Acyl-carrier protein + Adenosine 3',5'-bisphosphate. CoA + Apo-[acyl-carrier protein] <=> Adenosine 3',5'-bisphosphate + Acyl-carrier protein (R01625, EC 2.7.8.-). Catalysed by 4'-phosphopantetheinyl transferase: AASDHPPT (110586187).
- Pantetheine => Pantetheine 4'-phosphate. ATP + Pantetheine <=> ADP + Pantetheine 4'-phosphate (R02971, EC 2.7.1.33). Catalysed by type II pantothenate kinase: PANK2, PANK3, PANK1.
- Pantetheine => Pantothenate. Pantetheine + H2O <=> Pantothenate + Cysteamine (R02973, EC 3.5.1.92). Catalysed by pantetheine hydrolase: VNN1 (110583229), 110583238.
- N-((R)-Pantothenoyl)-L-cysteine => (R)-4'-Phosphopantothenoyl-L-cysteine. ATP + N-((R)-Pantothenoyl)-L-cysteine <=> ADP + (R)-4'-Phosphopantothenoyl-L-cysteine (R04391, EC 2.7.1.33). Catalysed by type II pantothenate kinase: PANK2, PANK3, PANK1.

## Modules complete in this genome
- Pyrimidine degradation, uracil => beta-alanine, thymine => 3-aminoisobutanoate (M00046)
- Coenzyme A biosynthesis, pantothenate => CoA (M00120)
